16bestgem Saccharina latissima FEMALE: taurine biosynthesis I
Organism: Saccharina latissima
3 reactions and 2 genes.

reaction | equation | compartment | EC | gene rule | PMID
CYSTEINE-DIOXYGENASE-RXN: L-Cysteine:oxygen oxidoreductase | dioxygen + L-cysteine -> H+ + 3-sulfino-L-alanine | cytosol | - | (S_latissima_F_contig513_12797_1) or (S_latissima_F_contig2420_7607_1) | -
RXN-18356: rxn01758 | H2O + NAD+ + 3-sulfino-L-alanine -> L-cysteate + NADH + H+ | cytosol | - | - | -
HYPOTAURINE-DEHYDROGENASE-RXN: hypotaurine:NAD+ oxidoreductase | hypotaurine + H2O + NAD+ -> taurine + NADH + H+ | cytosol | - | - | -

Genes: S_latissima_F_contig513_12797_1, S_latissima_F_contig2420_7607_1